A KEGG organism pathway
Organism: Sporomusa termitida (Prokaryotes > Bacteria > other Bacillota > Sporomusa)
Derived from the reference map by orthology, which does not show that the pathway is active here.

Reaction sequence 1:
Step 1: Acetyl-[acyl-carrier protein] + Malonyl-[acyl-carrier protein] => Acetoacetyl-[acp]. Acetyl-[acyl-carrier protein] + Malonyl-[acyl-carrier protein] <=> Acetoacetyl-[acp] + CO2 + Acyl-carrier protein (R04355, EC 2.3.1.179). Catalysed by 3-oxoacyl-[acyl-carrier-protein] synthase II: fabF (SPTER_17520).
Step 2: Acetoacetyl-[acp] <=> (3R)-3-Hydroxybutanoyl-[acyl-carrier protein]. (3R)-3-Hydroxybutanoyl-[acyl-carrier protein] + NADP+ <=> Acetoacetyl-[acp] + NADPH + H+ (R04533, EC 1.1.1.100). Catalysed by 3-oxoacyl-[acyl-carrier protein] reductase: fabG_2 (SPTER_16020), fabG_3 (SPTER_17490), fabG_4 (SPTER_47350).
Step 3: (3R)-3-Hydroxybutanoyl-[acyl-carrier protein] <=> But-2-enoyl-[acyl-carrier protein]. (3R)-3-Hydroxybutanoyl-[acyl-carrier protein] <=> But-2-enoyl-[acyl-carrier protein] + H2O (R04428, EC 4.2.1.59). Catalysed by 3-hydroxyacyl-[acyl-carrier-protein] dehydratase: fabZ (SPTER_34920).
Step 4: But-2-enoyl-[acyl-carrier protein] <=> Butyryl-[acp]. Butyryl-[acp] + NAD+ <=> But-2-enoyl-[acyl-carrier protein] + NADH + H+ (R04429, EC 1.3.1.9). Catalysed by enoyl-[acyl-carrier protein] reductase II: SPTER_00020, SPTER_17470.
Step 5: Butyryl-[acp] + Malonyl-[acyl-carrier protein] => 3-Oxohexanoyl-[acp]. Butyryl-[acp] + Malonyl-[acyl-carrier protein] <=> 3-Oxohexanoyl-[acp] + CO2 + Acyl-carrier protein (R04952, EC 2.3.1.179). Catalysed by 3-oxoacyl-[acyl-carrier-protein] synthase II: fabF.
Step 6: 3-Oxohexanoyl-[acp] <=> (3R)-3-Hydroxyhexanoyl-[acyl-carrier protein]. (3R)-3-Hydroxyhexanoyl-[acyl-carrier protein] + NADP+ <=> 3-Oxohexanoyl-[acp] + NADPH + H+ (R04953, EC 1.1.1.100). Catalysed by 3-oxoacyl-[acyl-carrier protein] reductase: fabG_2, fabG_3, fabG_4.
Step 7: (3R)-3-Hydroxyhexanoyl-[acyl-carrier protein] <=> trans-Hex-2-enoyl-[acp]. (3R)-3-Hydroxyhexanoyl-[acyl-carrier protein] <=> trans-Hex-2-enoyl-[acp] + H2O (R04954, EC 4.2.1.59). Catalysed by 3-hydroxyacyl-[acyl-carrier-protein] dehydratase: fabZ.
Step 8: trans-Hex-2-enoyl-[acp] <=> Hexanoyl-[acp]. Hexanoyl-[acp] + NAD+ <=> trans-Hex-2-enoyl-[acp] + NADH + H+ (R04955, EC 1.3.1.9). Catalysed by enoyl-[acyl-carrier protein] reductase II: SPTER_00020, SPTER_17470.
Step 9: Hexanoyl-[acp] + Malonyl-[acyl-carrier protein] => 3-Oxooctanoyl-[acp]. Hexanoyl-[acp] + Malonyl-[acyl-carrier protein] <=> 3-Oxooctanoyl-[acp] + CO2 + Acyl-carrier protein (R04957, EC 2.3.1.179). Catalysed by 3-oxoacyl-[acyl-carrier-protein] synthase II: fabF.
Step 10: 3-Oxooctanoyl-[acp] <=> (3R)-3-Hydroxyoctanoyl-[acyl-carrier protein]. (3R)-3-Hydroxyoctanoyl-[acyl-carrier protein] + NADP+ <=> 3-Oxooctanoyl-[acp] + NADPH + H+ (R04536, EC 1.1.1.100). Catalysed by 3-oxoacyl-[acyl-carrier protein] reductase: fabG_2, fabG_3, fabG_4.
Step 11: (3R)-3-Hydroxyoctanoyl-[acyl-carrier protein] <=> trans-Oct-2-enoyl-[acp]. (3R)-3-Hydroxyoctanoyl-[acyl-carrier protein] <=> trans-Oct-2-enoyl-[acp] + H2O (R04537, EC 4.2.1.59). Catalysed by 3-hydroxyacyl-[acyl-carrier-protein] dehydratase: fabZ.
Step 12: trans-Oct-2-enoyl-[acp] <=> Octanoyl-[acp]. Octanoyl-[acp] + NAD+ <=> trans-Oct-2-enoyl-[acp] + NADH + H+ (R04958, EC 1.3.1.9). Catalysed by enoyl-[acyl-carrier protein] reductase II: SPTER_00020, SPTER_17470.
Step 13: Octanoyl-[acp] + Malonyl-[acyl-carrier protein] => 3-Oxodecanoyl-[acp]. Octanoyl-[acp] + Malonyl-[acyl-carrier protein] <=> 3-Oxodecanoyl-[acp] + CO2 + Acyl-carrier protein (R04960, EC 2.3.1.179). Catalysed by 3-oxoacyl-[acyl-carrier-protein] synthase II: fabF.
Step 14: 3-Oxodecanoyl-[acp] <=> (3R)-3-Hydroxydecanoyl-[acyl-carrier protein]. (3R)-3-Hydroxydecanoyl-[acyl-carrier protein] + NADP+ <=> 3-Oxodecanoyl-[acp] + NADPH (R04534, EC 1.1.1.100). Catalysed by 3-oxoacyl-[acyl-carrier protein] reductase: fabG_2, fabG_3, fabG_4.
Step 15: (3R)-3-Hydroxydecanoyl-[acyl-carrier protein] <=> trans-Dec-2-enoyl-[acp]. (3R)-3-Hydroxydecanoyl-[acyl-carrier protein] <=> trans-Dec-2-enoyl-[acp] + H2O (R04535, EC 4.2.1.59). Catalysed by 3-hydroxyacyl-[acyl-carrier-protein] dehydratase: fabZ.
Step 16: trans-Dec-2-enoyl-[acp] <=> Decanoyl-[acp]. Decanoyl-[acp] + NAD+ <=> trans-Dec-2-enoyl-[acp] + NADH + H+ (R04961, EC 1.3.1.9). Catalysed by enoyl-[acyl-carrier protein] reductase II: SPTER_00020, SPTER_17470.
Step 17: Decanoyl-[acp] + Malonyl-[acyl-carrier protein] => 3-Oxododecanoyl-[acp]. Decanoyl-[acp] + Malonyl-[acyl-carrier protein] <=> 3-Oxododecanoyl-[acp] + CO2 + Acyl-carrier protein (R04963, EC 2.3.1.179). Catalysed by 3-oxoacyl-[acyl-carrier-protein] synthase II: fabF.
Step 18: 3-Oxododecanoyl-[acp] <=> (3R)-3-Hydroxydodecanoyl-[acyl-carrier protein]. (3R)-3-Hydroxydodecanoyl-[acyl-carrier protein] + NADP+ <=> 3-Oxododecanoyl-[acp] + NADPH + H+ (R04964, EC 1.1.1.100). Catalysed by 3-oxoacyl-[acyl-carrier protein] reductase: fabG_2, fabG_3, fabG_4.
Step 19: (3R)-3-Hydroxydodecanoyl-[acyl-carrier protein] <=> trans-Dodec-2-enoyl-[acp]. (3R)-3-Hydroxydodecanoyl-[acyl-carrier protein] <=> trans-Dodec-2-enoyl-[acp] + H2O (R04965, EC 4.2.1.59). Catalysed by 3-hydroxyacyl-[acyl-carrier-protein] dehydratase: fabZ.
Step 20: trans-Dodec-2-enoyl-[acp] <=> Dodecanoyl-[acyl-carrier protein]. Dodecanoyl-[acyl-carrier protein] + NAD+ <=> trans-Dodec-2-enoyl-[acp] + NADH + H+ (R04724, EC 1.3.1.9). Catalysed by enoyl-[acyl-carrier protein] reductase II: SPTER_00020, SPTER_17470.
Step 21: Dodecanoyl-[acyl-carrier protein] + Malonyl-[acyl-carrier protein] => 3-Oxotetradecanoyl-[acp]. Dodecanoyl-[acyl-carrier protein] + Malonyl-[acyl-carrier protein] <=> 3-Oxotetradecanoyl-[acp] + CO2 + Acyl-carrier protein (R04726, EC 2.3.1.179). Catalysed by 3-oxoacyl-[acyl-carrier-protein] synthase II: fabF.
Step 22: 3-Oxotetradecanoyl-[acp] <=> (3R)-3-Hydroxytetradecanoyl-[acyl-carrier protein]. (3R)-3-Hydroxytetradecanoyl-[acyl-carrier protein] + NADP+ <=> 3-Oxotetradecanoyl-[acp] + NADPH + H+ (R04566, EC 1.1.1.100). Catalysed by 3-oxoacyl-[acyl-carrier protein] reductase: fabG_2, fabG_3, fabG_4.
Step 23: (3R)-3-Hydroxytetradecanoyl-[acyl-carrier protein] <=> trans-Tetradec-2-enoyl-[acp]. (3R)-3-Hydroxytetradecanoyl-[acyl-carrier protein] <=> trans-Tetradec-2-enoyl-[acp] + H2O (R04568, EC 4.2.1.59). Catalysed by 3-hydroxyacyl-[acyl-carrier-protein] dehydratase: fabZ.
Step 24: trans-Tetradec-2-enoyl-[acp] <=> Tetradecanoyl-[acp]. Tetradecanoyl-[acp] + NAD+ <=> trans-Tetradec-2-enoyl-[acp] + NADH + H+ (R04966, EC 1.3.1.9). Catalysed by enoyl-[acyl-carrier protein] reductase II: SPTER_00020, SPTER_17470.
Step 25: Tetradecanoyl-[acp] + Malonyl-[acyl-carrier protein] => 3-Oxohexadecanoyl-[acp]. Tetradecanoyl-[acp] + Malonyl-[acyl-carrier protein] <=> 3-Oxohexadecanoyl-[acp] + CO2 + Acyl-carrier protein (R04968, EC 2.3.1.179). Catalysed by 3-oxoacyl-[acyl-carrier-protein] synthase II: fabF.
Step 26: 3-Oxohexadecanoyl-[acp] <=> (3R)-3-Hydroxypalmitoyl-[acyl-carrier protein]. (3R)-3-Hydroxypalmitoyl-[acyl-carrier protein] + NADP+ <=> 3-Oxohexadecanoyl-[acp] + NADPH + H+ (R04543, EC 1.1.1.100). Catalysed by 3-oxoacyl-[acyl-carrier protein] reductase: fabG_2, fabG_3, fabG_4.
Step 27: (3R)-3-Hydroxypalmitoyl-[acyl-carrier protein] <=> trans-Hexadec-2-enoyl-[acp]. (3R)-3-Hydroxypalmitoyl-[acyl-carrier protein] <=> trans-Hexadec-2-enoyl-[acp] + H2O (R04544, EC 4.2.1.59). Catalysed by 3-hydroxyacyl-[acyl-carrier-protein] dehydratase: fabZ.
Step 28: trans-Hexadec-2-enoyl-[acp] <=> Hexadecanoyl-[acp]. Hexadecanoyl-[acp] + NAD+ <=> trans-Hexadec-2-enoyl-[acp] + NADH + H+ (R04969, EC 1.3.1.9). Catalysed by enoyl-[acyl-carrier protein] reductase II: SPTER_00020, SPTER_17470.

Reaction sequence 2 (genes listed for only part of it):
Step 1: Acetyl-CoA <=> Malonyl-CoA. ATP + Acetyl-CoA + HCO3- <=> ADP + Orthophosphate + Malonyl-CoA (R00742, EC 6.4.1.2). Catalysed by acetyl-CoA carboxylase, biotin carboxylase subunit: accC (SPTER_37640); acetyl-CoA carboxylase biotin carboxyl carrier protein: accB (SPTER_37670).
Step 2: Malonyl-CoA => Malonyl-[acyl-carrier protein]. Malonyl-CoA + Acyl-carrier protein <=> CoA + Malonyl-[acyl-carrier protein] (R01626, EC 2.3.1.39). Catalysed by [acyl-carrier-protein] S-malonyltransferase: fabD (SPTER_17480).
Step 3: From the substrate of step 1: Acetyl-CoA => Acetyl-[acyl-carrier protein]. Reaction R01624. No gene is listed for this step.
Step 4: Acetyl-[acyl-carrier protein] + Malonyl-[acyl-carrier protein] => Acetoacetyl-[acp]. Reaction R04355 (fabF), as in step 1 of reaction sequence 1.
  Alternative to steps 3-4: Acetyl-CoA + Malonyl-[acyl-carrier protein] => Acetoacetyl-[acp]. Acetyl-CoA + Malonyl-[acyl-carrier protein] <=> Acetoacetyl-[acp] + CoA + CO2 (R10707, EC 2.3.1.180). Catalysed by 3-oxoacyl-[acyl-carrier-protein] synthase III: fabHA (SPTER_17460), fabH (SPTER_45770).

Further reactions:
  Hexadecanoic acid => Palmitoyl-CoA. ATP + Hexadecanoic acid + CoA <=> AMP + Palmitoyl-CoA + Diphosphate (R01280, EC 6.2.1.3). Catalysed by long-chain-fatty-acid---CoA ligase: lcfB_1 (SPTER_09790), lcfB_2 (SPTER_41460).
  Acyl-[acyl-carrier protein] + Malonyl-[acyl-carrier protein] => 3-Oxoacyl-[acyl-carrier protein]. Acyl-[acyl-carrier protein] + Malonyl-[acyl-carrier protein] <=> 3-Oxoacyl-[acyl-carrier protein] + CO2 + Acyl-carrier protein (R02768, EC 2.3.1.179). Catalysed by 3-oxoacyl-[acyl-carrier-protein] synthase II: fabF.
  3-Oxoacyl-[acyl-carrier protein] <=> (3R)-3-Hydroxyacyl-[acyl-carrier protein]. (3R)-3-Hydroxyacyl-[acyl-carrier protein] + NADP+ <=> 3-Oxoacyl-[acyl-carrier protein] + NADPH + H+ (R02767, EC 1.1.1.100). Catalysed by 3-oxoacyl-[acyl-carrier protein] reductase: fabG_2, fabG_3, fabG_4.
  (3R)-3-Hydroxyacyl-[acyl-carrier protein] <=> trans-2,3-Dehydroacyl-[acyl-carrier protein]. (3R)-3-Hydroxyacyl-[acyl-carrier protein] <=> trans-2,3-Dehydroacyl-[acyl-carrier protein] + H2O (R10208, EC 4.2.1.59). Catalysed by 3-hydroxyacyl-[acyl-carrier-protein] dehydratase: fabZ.
  trans-2,3-Dehydroacyl-[acyl-carrier protein] <=> Acyl-[acyl-carrier protein]. Acyl-[acyl-carrier protein] + NAD+ <=> trans-2,3-Dehydroacyl-[acyl-carrier protein] + NADH + H+ (R01403, EC 1.3.1.9). Catalysed by enoyl-[acyl-carrier protein] reductase II: SPTER_00020, SPTER_17470.
  Hexadecanoyl-[acp] + Malonyl-[acyl-carrier protein] => 3-Oxostearoyl-[acp]. Hexadecanoyl-[acp] + Malonyl-[acyl-carrier protein] <=> 3-Oxostearoyl-[acp] + Acyl-carrier protein + CO2 (R07762, EC 2.3.1.179). Catalysed by 3-oxoacyl-[acyl-carrier-protein] synthase II: fabF.
  3-Oxostearoyl-[acp] <=> (3R)-3-Hydroxyoctadecanoyl-[acyl-carrier protein]. 3-Oxostearoyl-[acp] + NADPH + H+ <=> (3R)-3-Hydroxyoctadecanoyl-[acyl-carrier protein] + NADP+ (R07763, EC 1.1.1.100). Catalysed by 3-oxoacyl-[acyl-carrier protein] reductase: fabG_2, fabG_3, fabG_4.
  (3R)-3-Hydroxyoctadecanoyl-[acyl-carrier protein] <=> (2E)-Octadecenoyl-[acp]. (3R)-3-Hydroxyoctadecanoyl-[acyl-carrier protein] <=> (2E)-Octadecenoyl-[acp] + H2O (R07764, EC 2.3.1.-, 4.2.1.-). Catalysed by 3-hydroxyacyl-[acyl-carrier-protein] dehydratase: fabZ.
  (2E)-Octadecenoyl-[acp] <=> Octadecanoyl-[acyl-carrier protein]. (2E)-Octadecenoyl-[acp] + NADH + H+ <=> Octadecanoyl-[acyl-carrier protein] + NAD+ (R07765, EC 1.3.1.9). Catalysed by enoyl-[acyl-carrier protein] reductase II: SPTER_00020, SPTER_17470.
  Long-chain fatty acid => Long-chain acyl-CoA. ATP + Long-chain fatty acid + CoA <=> AMP + Diphosphate + Long-chain acyl-CoA (R00390, EC 6.2.1.3). Catalysed by long-chain-fatty-acid---CoA ligase: lcfB_1, lcfB_2.

Other genes on the map:
  acpP_1 (SPTER_15260): Acyl carrier protein [K02078]
  acpP_2 (SPTER_17500): Acyl carrier protein [K02078]

Name of this pathway: Fatty acid biosynthesis - Sporomusa termitida
KEGG pathway sted00061
Class: Metabolism > Lipid metabolism

Modules complete in this genome:
  beta-Oxidation, acyl-CoA synthesis (M00086)
  Fatty acid biosynthesis, elongation (M00083)
